L-tryptophan degradation via kynurenine pathway in Mesorhizobium zhangyense

Class: Amino-acid degradation. Proteins placed by automatic annotation (unreviewed entries).

Sub-pathway: L-kynurenine from L-tryptophan
Step 1 of 2: tryptophan 2,3-dioxygenase (EC 1.13.11.11). Genes: kynA (G6N74_24655, A0A7C9VCU6)
  L-tryptophan + O2 = N-formyl-L-kynurenine [RHEA:24536]
